# alpha-Linolenic acid metabolism - Georgenia sp. TF02-10
KEGG pathway gew00592
Organism: Georgenia sp. TF02-10 (Prokaryotes > Bacteria > Actinomycetota > Georgenia)
Genes are placed on KEGG's reference pathway by orthology. The organism may not use every step.
Only part of this genome's gene assignments is listed here.
Class: Metabolism > Lipid metabolism

## Reactions
- OPC8-CoA => trans-2-Enoyl-OPC8-CoA. OPC8-CoA + FAD <=> trans-2-Enoyl-OPC8-CoA + FADH2 (R07888, EC 1.3.3.6). Catalysed by acyl-CoA oxidase: MF406_17115.
- OPC6-CoA => trans-2-Enoyl-OPC6-CoA. OPC6-CoA + FAD <=> trans-2-Enoyl-OPC6-CoA + FADH2 (R07892, EC 1.3.3.6). Catalysed by acyl-CoA oxidase: MF406_17115.
- OPC4-CoA => trans-2-Enoyl-OPC4-CoA. OPC4-CoA + FAD <=> trans-2-Enoyl-OPC4-CoA + FADH2 (R07896, EC 1.3.3.6). Catalysed by acyl-CoA oxidase: MF406_17115.
